Isopentenyl diphosphate biosynthesis via DXP pathway in Mesorhizobium australicum WSM2073

Class: Isoprenoid biosynthesis. Proteins placed by automatic annotation (unreviewed entries).

Sub-pathway: isopentenyl diphosphate from 1-deoxy-D-xylulose 5-phosphate
Step 3 of 6: 4-(cytidine 5'-diphospho)-2-C-methyl-D-erythritol kinase (EC 2.7.1.148). Genes: ispE (Mesau_05165, L0KS08)
  4-CDP-2-C-methyl-D-erythritol + ATP = 4-CDP-2-C-methyl-D-erythritol 2-phosphate + ADP + H(+) [RHEA:18437]
Step 4 of 6: 2-C-methyl-D-erythritol 2,4-cyclodiphosphate synthase (EC 4.6.1.12); 2-C-methyl-D-erythritol 4-phosphate cytidylyltransferase (EC 2.7.7.60). Genes: ispDF (Mesau_04170, L0KQZ5)
  4-CDP-2-C-methyl-D-erythritol 2-phosphate = 2-C-methyl-D-erythritol 2,4-cyclic diphosphate + CMP [RHEA:23864]
  2-C-methyl-D-erythritol 4-phosphate + CTP + H(+) = 4-CDP-2-C-methyl-D-erythritol + diphosphate [RHEA:13429]
Step 5 of 6: (E)-4-hydroxy-3-methylbut-2-enyl-diphosphate synthase (flavodoxin) (EC 1.17.7.3). Genes: ispG (Mesau_01402, L0KFV8)
  (2E)-4-hydroxy-3-methylbut-2-enyl diphosphate + oxidized [flavodoxin] + H2O + 2 H(+) = 2-C-methyl-D-erythritol 2,4-cyclic diphosphate + reduced [flavodoxin] [RHEA:43604]
Step 6 of 6: 4-hydroxy-3-methylbut-2-enyl diphosphate reductase (EC 1.17.7.4). Genes: ispH (Mesau_05104, L0KRV4)
  dimethylallyl diphosphate + 2 oxidized [2Fe-2S]-[ferredoxin] + H2O = (2E)-4-hydroxy-3-methylbut-2-enyl diphosphate + 2 reduced [2Fe-2S]-[ferredoxin] + 2 H(+) [RHEA:24825]
  isopentenyl diphosphate + 2 oxidized [2Fe-2S]-[ferredoxin] + H2O = (2E)-4-hydroxy-3-methylbut-2-enyl diphosphate + 2 reduced [2Fe-2S]-[ferredoxin] + 2 H(+) [RHEA:24488]
